A KEGG organism pathway
Organism: Arvicanthis niloticus (African grass rat) (Eukaryotes > Animals > Mammals > Rodents)
Derived from the reference map by orthology, which does not show that the pathway is active here.

## Reaction sequence 1
Step 1: Acetyl-CoA <=> Acetoacetyl-CoA. 2 Acetyl-CoA <=> CoA + Acetoacetyl-CoA (R00238, EC 2.3.1.9). Catalysed by acetyl-CoA C-acetyltransferase: Acat1 (117699323), 117700139, 117700241, Acat1 (143439211), 143440053, 143440056.
Step 2: Acetoacetyl-CoA + Acetyl-CoA => (S)-3-Hydroxy-3-methylglutaryl-CoA. (S)-3-Hydroxy-3-methylglutaryl-CoA + CoA <=> Acetyl-CoA + H2O + Acetoacetyl-CoA (R01978, EC 2.3.3.10). Catalysed by hydroxymethylglutaryl-CoA synthase: Hmgcs2 (117707904), 117717178, Hmgcs1 (117723837).
Step 3: (S)-3-Hydroxy-3-methylglutaryl-CoA => (R)-Mevalonate. (R)-Mevalonate + CoA + 2 NADP+ <=> (S)-3-Hydroxy-3-methylglutaryl-CoA + 2 NADPH + 2 H+ (R02082, EC 1.1.1.34). Catalysed by hydroxymethylglutaryl-CoA reductase (NADPH): Hmgcr (143440420).
Step 4: (R)-Mevalonate => (R)-5-Phosphomevalonate. ATP + (R)-Mevalonate <=> ADP + (R)-5-Phosphomevalonate (R02245, EC 2.7.1.36). Catalysed by mevalonate kinase: Mvk (143437596).
Step 5: (R)-5-Phosphomevalonate => (R)-5-Diphosphomevalonate. ATP + (R)-5-Phosphomevalonate <=> ADP + (R)-5-Diphosphomevalonate (R03245, EC 2.7.4.2). Catalysed by phosphomevalonate kinase: Pmvk (117706550).
Step 6: (R)-5-Diphosphomevalonate => Isopentenyl diphosphate. ATP + (R)-5-Diphosphomevalonate <=> ADP + Orthophosphate + Isopentenyl diphosphate + CO2 (R01121, EC 4.1.1.33). Catalysed by diphosphomevalonate decarboxylase: Mvd (117723520).
Step 7: Isopentenyl diphosphate <=> Dimethylallyl diphosphate (R01123, EC 5.3.3.2). Catalysed by isopentenyl-diphosphate Delta-isomerase: 117713504, 117714257, 117714322.

## Reaction sequence 2
Step 1: Dimethylallyl diphosphate + Isopentenyl diphosphate => Geranyl diphosphate. Dimethylallyl diphosphate + Isopentenyl diphosphate <=> Diphosphate + Geranyl diphosphate (R01658, EC 2.5.1.1). Catalysed by farnesyl diphosphate synthase: Fdps (117707311); geranylgeranyl diphosphate synthase, type III: Ggps1 (117713624).
Step 2: Geranyl diphosphate + Isopentenyl diphosphate => trans,trans-Farnesyl diphosphate. Geranyl diphosphate + Isopentenyl diphosphate <=> Diphosphate + trans,trans-Farnesyl diphosphate (R02003, EC 2.5.1.10). Catalysed by farnesyl diphosphate synthase: Fdps; geranylgeranyl diphosphate synthase, type III: Ggps1.
Step 3: trans,trans-Farnesyl diphosphate + Isopentenyl diphosphate => Geranylgeranyl diphosphate. trans,trans-Farnesyl diphosphate + Isopentenyl diphosphate <=> Diphosphate + Geranylgeranyl diphosphate (R02061, EC 2.5.1.29). Catalysed by geranylgeranyl diphosphate synthase, type III: Ggps1.

## Further reactions
* trans,trans-Farnesyl diphosphate => ditrans,polycis-Polyprenyl diphosphate. trans,trans-Farnesyl diphosphate + n Isopentenyl diphosphate <=> ditrans,polycis-Polyprenyl diphosphate + n Diphosphate (R05556, EC 2.5.1.87). Catalysed by ditrans,polycis-polyprenyl diphosphate synthase: Dhdds (117708324); dehydrodolichyl diphosphate syntase complex subunit NUS1: Nus1 (117724636).
* trans,trans-Farnesyl diphosphate => all-trans-Decaprenyl diphosphate. trans,trans-Farnesyl diphosphate + 7 Isopentenyl diphosphate <=> all-trans-Decaprenyl diphosphate + 7 Diphosphate (R09249, EC 2.5.1.91). Catalysed by decaprenyl-diphosphate synthase subunit 1: Pdss1 (117714147); decaprenyl-diphosphate synthase subunit 2: Pdss2 (117724122).
* trans,trans-Farnesyl diphosphate => S-Farnesyl protein. trans,trans-Farnesyl diphosphate + Protein-cysteine <=> S-Farnesyl protein + Diphosphate (R09844, EC 2.5.1.58). Catalysed by protein farnesyltransferase subunit beta: Fntb (143437073); protein farnesyltransferase/geranylgeranyltransferase type-1 subunit alpha: Fnta (117721937).
* S-Farnesyl protein => Protein C-terminal S-farnesyl-L-cysteine. S-Farnesyl protein + H2O <=> Protein C-terminal S-farnesyl-L-cysteine + Peptide (R09845, EC 3.4.24.84). Catalysed by STE24 endopeptidase: Zmpste24 (117708972); intramembrane prenyl-peptidase: Rce1 (117696712).
* Protein C-terminal S-farnesyl-L-cysteine => Protein C-terminal S-farnesyl-L-cysteine methyl ester. S-Adenosyl-L-methionine + Protein C-terminal S-farnesyl-L-cysteine <=> S-Adenosyl-L-homocysteine + Protein C-terminal S-farnesyl-L-cysteine methyl ester (R04496, EC 2.1.1.100). Catalysed by protein-S-isoprenylcysteine O-methyltransferase: Icmt (117708426).
* Farnesylcysteine => 2-trans,6-trans-Farnesal. Farnesylcysteine + Oxygen + H2O <=> 2-trans,6-trans-Farnesal + L-Cysteine + Hydrogen peroxide (R09562, EC 1.8.3.5, 1.8.3.6). Catalysed by prenylcysteine oxidase / farnesylcysteine lyase: Pcyox1 (117714992), Pcyox1l (117719936).

This pathway is Terpenoid backbone biosynthesis - Arvicanthis niloticus (African grass rat).
KEGG pathway anu00900
Class: Metabolism > Metabolism of terpenoids and polyketides

Terpenoids, also known as isoprenoids, are a large class of natural products consisting of isoprene (C5) units. There are two biosynthetic pathways, the mevalonate pathway and the non-mevalonate pathway or the MEP/DOXP pathway, for the terpenoid building blocks: isopentenyl diphosphate (IPP) and dimethylallyl diphosphate (DMAPP). The action of prenyltransferases then generates higher-order building blocks: geranyl diphosphate (GPP), farsenyl diphosphate (FPP), and geranylgeranyl diphosphate (GGPP), which are the precursors of monoterpenoids (C10), sesquiterpenoids (C15), and diterpenoids (C20), respectively. Condensation of these building blocks gives rise to the precursors of sterols (C30) and carotenoids (C40). The MEP/DOXP pathway is absent in higher animals and fungi, but in green plants the MEP/DOXP and mevalonate pathways co-exist in separate cellular compartments. The MEP/DOXP pathway, operating in the plastids, is responsible for the formation of essential oil monoterpenes and linalyl acetate, some sesquiterpenes, diterpenes, and carotenoids and phytol. The mevalonate pathway, operating in the cytosol, gives rise to triterpenes, sterols, and most sesquiterpenes.

## Modules complete in this genome
* C10-C20 isoprenoid biosynthesis, non-plant eukaryotes (M00367)
* C5 isoprenoid biosynthesis, mevalonate pathway (M00095)
